A KEGG organism pathway
Organism: Papio anubis (olive baboon) (Eukaryotes > Animals > Mammals > Primates)
Genes are placed on KEGG's reference pathway by orthology. The organism may not use every step.

Interactions and regulation (reference wiring, genes placed by orthology)
  L-Noradrenaline activates ADRB1 and ADRB2.
  ADRB1 activates 103887915 [GNAS]/101006785 [GNAS].
  103887915 [GNAS]/101006785 [GNAS] activates ADCY1 group (ADCY1, ADCY2, ADCY3, ADCY4, ADCY5, ADCY6, ADCY7, ADCY8, ADCY9).
  ADCY1 group activates RAPGEF3 group (RAPGEF3, RAPGEF4, 101025773 [RAPGEF3], 116273061 [RAPGEF3]).
  RAPGEF3 group activates MAPK12 group (MAPK12, MAPK11, MAPK14, MAPK13).
  ADRB2 activates 103887915 [GNAS]/101006785 [GNAS] and GNAI3/GNAI2/GNAI1.
  GNAI3/GNAI2/GNAI1 activates MAPK1/MAPK3 and PIK3CG/PIK3R6/PIK3R5.
  PIK3CG/PIK3R6/PIK3R5 activates AKT3/AKT1/AKT2.
  L-Adrenaline activates ADRB1 and ADRB2.
  Isoproterenol activates ADRB1 and ADRB2.
  KCNK2 binds POPDC1/POPDC2/POPDC3.
  3',5'-Cyclic AMP activates PRKACB/PRKACG/PRKACA and POPDC1/POPDC2/POPDC3.
  PRKACB/PRKACG/PRKACA activates ATP1A4 group (ATP1A4, ATP1A2, ATP1A1, ATP1A3, ATP1B1, ATP1B3, ATP1B2, ATP1B4, FXYD2), SLC9A1, KCNQ1/KCNE1, ATP2B4 group (ATP2B4, ATP2B1, ATP2B2, ATP2B3), SLC8A1/SLC8A3/SLC8A2, SCN5A group (SCN5A, SCN7A, SCN1B, SCN4B), CACNA1C group (CACNA1C, CACNA1D, CACNA1F, CACNA1S, CACNB1, CACNB2, CACNB3, CACNB4, CACNA2D1, CACNA2D3, CACNA2D4, CACNG1, CACNG2, CACNG3, CACNG4, CACNG5, CACNG6, CACNG7, CACNG8, 101003565 [CACNA2D2]), RYR2, TNNI3, PLN, PPP1R1A and ATF2 group (ATF2, ATF4, CREB3L4, CREB3L2, CREB3, CREB3L3, CREB3L1, CREB5) by phosphorylation.
  TNNI3 binds TPM1 group (TPM1, TPM2, TPM3, TPM4, 116268657 [TPM1], 110743595 [TPM4]).
  TPM1 group binds ACTC1.
  ACTC1 binds MYL2 group (MYL2, MYL3, MYL4, 101005856 [MYH6_7], 101010605 [MYH6_7]).
  PLN binds ATP2A2/ATP2A3/ATP2A1.
  PPP1R1A inhibits PPP1CC/PPP1CB/PPP1CA.
  PPP1CC/PPP1CB/PPP1CA activates PLN by dephosphorylation.
  PPP2CA group (PPP2CA, PPP2CB, PPP2R1B, PPP2R1A, PPP2R2C, PPP2R2B, PPP2R2D, PPP2R3A, PPP2R3C, PPP2R5D, PPP2R5E, PPP2R5C, PPP2R5B, PPP2R5A, 101017040 [PPP2R2], 116272968 [PPP2R2], 100997528 [PPP2R5]) inhibits CACNA1C group and RYR2 by dephosphorylation.
  Calcium cation activates CALML6 group (CALML6, CALML5, CALM2, CALML4, CALM1, CALM3, CALML3) and RYR2.
  CALML6 group activates CAMK2B group (CAMK2B, CAMK2D, CAMK2A, CAMK2G, 116269450 [CAMK2], 116269451 [CAMK2]).
  CAMK2B group activates SCN5A group, CACNA1C group and RYR2 by phosphorylation.
  PPP1CC/PPP1CB/PPP1CA inhibits CACNA1C group and RYR2 by dephosphorylation.
  Calcium cation binds TNNC1.
  TNNC1 binds TNNT2 and TNNI3.
  TNNT2 binds TNNI3.
  TNNT2 dissociates from ACTC1.
  PPP2CA group inhibits PPP1R1A by dephosphorylation.
  CREM inhibits BCL2 and ATF2 group.
  L-Noradrenaline activates ADRA1A/ADRA1B/ADRA1D.
  ADRA1A/ADRA1B/ADRA1D activates GNAQ.
  GNAQ activates PLCB3 group (PLCB3, PLCB1, PLCB4, PLCB2).
  PLCB3 group activates Diacylglycerol and D-myo-Inositol 1,4,5-trisphosphate.
  Diacylglycerol activates PRKCA.
  PRKCA activates PPP1R1A by phosphorylation.
  PRKCA activates MAPK1/MAPK3.
  MAPK1/MAPK3 activates RPS6KA5.
  RPS6KA5 activates ATF2 group by phosphorylation.
  L-Adrenaline activates ADRA1A/ADRA1B/ADRA1D.
  AGT activates AGTR1/AGTR2.
  AGTR1/AGTR2 activates GNAQ.
  PPP2CA group inhibits TNNI3 by dephosphorylation.
  Calcium cation activates PRKCA.

Genes
  ADRB1 (110740390): beta-1 adrenergic receptor [K04141]
  ADRB2 (101001177): beta-2 adrenergic receptor [K04142]
  103887915: guanine nucleotide-binding protein G(s) subunit alpha [K04632]
  101006785: guanine nucleotide-binding protein G(s) subunit alpha [K04632]
  ADCY1 (100998237): adenylate cyclase type 1 [K08041; EC 4.6.1.1]
  ADCY2 (101006754): adenylate cyclase type 2 isoform X1 [K08042; EC 4.6.1.1]
  ADCY3 (101006469): adenylate cyclase type 3 isoform X1 [K08043; EC 4.6.1.1]
  ADCY4 (101021139): adenylate cyclase type 4 isoform X1 [K08044; EC 4.6.1.1]
  ADCY5 (101014828): adenylate cyclase type 5 [K08045; EC 4.6.1.1]
  ADCY6 (101008785): adenylate cyclase type 6 isoform X3 [K08046; EC 4.6.1.1]
  ADCY7 (101000833): adenylate cyclase type 7 isoform X1 [K08047; EC 4.6.1.1]
  ADCY8 (101007115): adenylate cyclase type 8 isoform X3 [K08048; EC 4.6.1.1]
  ADCY9 (101004325): adenylate cyclase type 9 isoform X2 [K08049; EC 4.6.1.1]
  POPDC1 (101007773): blood vessel epicardial substance [K21108]
  POPDC2 (101023810): popeye domain-containing protein 2 isoform X1 [K26206]
  POPDC3 (101008366): popeye domain-containing protein 3 [K26207]
  KCNK2 (103877952): potassium channel subfamily K member 2 isoform X1 [K04913]
  PRKACB (101026251): cAMP-dependent protein kinase catalytic subunit beta isoform X15 [K04345; EC 2.7.11.11]
  PRKACG (101026282): cAMP-dependent protein kinase catalytic subunit gamma [K04345; EC 2.7.11.11]
  PRKACA (101020553): cAMP-dependent protein kinase catalytic subunit alpha isoform X2 [K04345; EC 2.7.11.11]
  ATP1A4 (101014462): sodium/potassium-transporting ATPase subunit alpha-4 isoform X1 [K01539; EC 7.2.2.13]
  ATP1A2 (103877144): sodium/potassium-transporting ATPase subunit alpha-2 [K01539; EC 7.2.2.13]
  ATP1A1 (101007483): sodium/potassium-transporting ATPase subunit alpha-1 isoform X1 [K01539; EC 7.2.2.13]
  ATP1A3 (101015462): sodium/potassium-transporting ATPase subunit alpha-3 [K01539; EC 7.2.2.13]
  ATP1B1 (101006820): sodium/potassium-transporting ATPase subunit beta-1 [K01540]
  ATP1B3 (101021451): sodium/potassium-transporting ATPase subunit beta-3 isoform X2 [K01540]
  ATP1B2 (101006275): sodium/potassium-transporting ATPase subunit beta-2 [K01540]
  ATP1B4 (101010604): protein ATP1B4 isoform X2 [K01540]
  FXYD2 (103877943): sodium/potassium-transporting ATPase subunit gamma isoform X2 [K01538]
  SLC9A1 (101025420): sodium/hydrogen exchanger 1 [K05742]
  KCNQ1 (101004262): potassium voltage-gated channel subfamily KQT member 1 isoform X1 [K04926]
  KCNE1 (101022175): potassium voltage-gated channel subfamily E member 1 [K04894]
  ATP2B4 (101022739): plasma membrane calcium-transporting ATPase 4 isoform X1 [K05850; EC 7.2.2.10]
  ATP2B1 (101013979): plasma membrane calcium-transporting ATPase 1 isoform X2 [K05850; EC 7.2.2.10]
  ATP2B2 (101021808): plasma membrane calcium-transporting ATPase 2 isoform X5 [K05850; EC 7.2.2.10]
  ATP2B3 (101008158): plasma membrane calcium-transporting ATPase 3 [K05850; EC 7.2.2.10]
  SLC8A1 (101026732): sodium/calcium exchanger 1 isoform X1 [K05849]
  SLC8A3 (101014415): sodium/calcium exchanger 3 isoform X5 [K05849]
  SLC8A2 (101026425): sodium/calcium exchanger 2 isoform X1 [K05849]
  SCN5A (101002307): sodium channel protein type 5 subunit alpha isoform X2 [K04838]
  SCN7A (101003789): sodium channel protein type 7 subunit alpha isoform X1 [K04839]
  SCN1B (101024787): sodium channel subunit beta-1 isoform X1 [K04845]
  SCN4B (101023820): sodium channel subunit beta-4 isoform X2 [K04848]
  CACNA1C (101026237): voltage-dependent L-type calcium channel subunit alpha-1C isoform X7 [K04850]
  CACNA1D (101002070): voltage-dependent L-type calcium channel subunit alpha-1D isoform X6 [K04851]
  CACNA1F (101019865): voltage-dependent L-type calcium channel subunit alpha-1F [K04853]
  CACNA1S (101025213): voltage-dependent L-type calcium channel subunit alpha-1S isoform X1 [K04857]
  CACNB1 (100999288): voltage-dependent L-type calcium channel subunit beta-1 isoform X1 [K04862]
  CACNB2 (101013479): voltage-dependent L-type calcium channel subunit beta-2 isoform X5 [K04863]
  CACNB3 (101009342): voltage-dependent L-type calcium channel subunit beta-3 isoform X2 [K04864]
  CACNB4 (101021665): voltage-dependent L-type calcium channel subunit beta-4 isoform X1 [K04865]
  CACNA2D1 (101018169): voltage-dependent calcium channel subunit alpha-2/delta-1 isoform X1 [K04858]
  101003565: voltage-dependent calcium channel subunit alpha-2/delta-2 [K04859]
  CACNA2D3 (100999030): voltage-dependent calcium channel subunit alpha-2/delta-3 isoform X1 [K04860]
  CACNA2D4 (101021906): voltage-dependent calcium channel subunit alpha-2/delta-4 [K04861]
  CACNG1 (101017585): voltage-dependent calcium channel gamma-1 subunit [K04866]
  CACNG2 (101009456): voltage-dependent calcium channel gamma-2 subunit [K04867]
  CACNG3 (101010591): voltage-dependent calcium channel gamma-3 subunit [K04868]
  CACNG4 (101017225): voltage-dependent calcium channel gamma-4 subunit [K04869]
  CACNG5 (101016897): voltage-dependent calcium channel gamma-5 subunit [K04870]
  CACNG6 (101024211): voltage-dependent calcium channel gamma-6 subunit isoform X1 [K04871]
  CACNG7 (100137334): voltage-dependent calcium channel gamma-7 subunit [K04872]
  CACNG8 (101026427): LOW QUALITY PROTEIN: voltage-dependent calcium channel gamma-8 subunit [K04873]
  CALML6 (101017532): calmodulin-like protein 6 [K02183]
  CALML5 (100997835): calmodulin-like protein 5 [K02183]
  CALM2 (100997036): calmodulin-2 [K02183]
  CALML4 (101019754): LOW QUALITY PROTEIN: calmodulin-like protein 4 [K02183]
  CALM1 (101007101): calmodulin-1 isoform X1 [K02183]
  CALM3 (101011767): calmodulin-3 isoform X2 [K02183]
  CALML3 (100998530): calmodulin-like protein 3 [K02183]
  116269450: calcium/calmodulin-dependent protein kinase type II subunit gamma-like isoform X1 [K04515; EC 2.7.11.17]
  116269451: calcium/calmodulin-dependent protein kinase type II subunit gamma-like isoform X1 [K04515; EC 2.7.11.17]
  CAMK2B (101008925): calcium/calmodulin-dependent protein kinase type II subunit beta isoform X10 [K04515; EC 2.7.11.17]
  CAMK2D (101009984): calcium/calmodulin-dependent protein kinase type II subunit delta isoform X37 [K04515; EC 2.7.11.17]
  CAMK2A (101011087): calcium/calmodulin-dependent protein kinase type II subunit alpha isoform X1 [K04515; EC 2.7.11.17]
  CAMK2G (101019885): calcium/calmodulin-dependent protein kinase type II subunit gamma isoform X18 [K04515; EC 2.7.11.17]
  RYR2 (101014706): ryanodine receptor 2 isoform X1 [K04962]
  PPP2CA (101021745): serine/threonine-protein phosphatase 2A catalytic subunit alpha isoform [K04382; EC 3.1.3.16]
  PPP2CB (101011206): serine/threonine-protein phosphatase 2A catalytic subunit beta isoform [K04382; EC 3.1.3.16]
  PPP2R1B (101003925): serine/threonine-protein phosphatase 2A 65 kDa regulatory subunit A beta isoform isoform X4 [K03456]
  PPP2R1A (101000613): serine/threonine-protein phosphatase 2A 65 kDa regulatory subunit A alpha isoform [K03456]
  PPP2R2C (101020551): protein phosphatase 2, regulatory subunit B, gamma isoform X1 [K04354]
  101017040: serine/threonine-protein phosphatase 2A 55 kDa regulatory subunit B alpha isoform [K04354]
  116272968: serine/threonine-protein phosphatase 2A 55 kDa regulatory subunit B alpha isoform [K04354]
  PPP2R2B (101020796): serine/threonine-protein phosphatase 2A 55 kDa regulatory subunit B beta isoform isoform X6 [K04354]
  PPP2R2D (101011219): serine/threonine-protein phosphatase 2A 55 kDa regulatory subunit B delta isoform isoform X1 [K04354]
  PPP2R3A (101021204): serine/threonine-protein phosphatase 2A regulatory subunit B'' subunit alpha isoform X1 [K11583]
  PPP2R3C (101020710): serine/threonine-protein phosphatase 2A regulatory subunit B'' subunit gamma isoform X1 [K11583]
  PPP2R5D (101011174): serine/threonine-protein phosphatase 2A 56 kDa regulatory subunit delta isoform [K11584]
  100997528: serine/threonine-protein phosphatase 2A 56 kDa regulatory subunit gamma isoform [K11584]
  PPP2R5E (101006765): serine/threonine-protein phosphatase 2A 56 kDa regulatory subunit epsilon isoform isoform X1 [K11584]
  PPP2R5C (101010611): serine/threonine-protein phosphatase 2A 56 kDa regulatory subunit gamma isoform isoform X1 [K11584]
  PPP2R5B (100137475): serine/threonine-protein phosphatase 2A 56 kDa regulatory subunit beta isoform [K11584]
  PPP2R5A (101007684): serine/threonine-protein phosphatase 2A 56 kDa regulatory subunit alpha isoform isoform X1 [K11584]
  PPP1CC (101025668): serine/threonine-protein phosphatase PP1-gamma catalytic subunit [K06269; EC 3.1.3.16]
  PPP1CB (101016118): serine/threonine-protein phosphatase PP1-beta catalytic subunit isoform X2 [K06269; EC 3.1.3.16]
  PPP1CA (101014342): serine/threonine-protein phosphatase PP1-alpha catalytic subunit [K06269; EC 3.1.3.16]
  TNNC1 (101014005): troponin C, slow skeletal and cardiac muscles [K05865]
  TNNI3 (101018203): troponin I, cardiac muscle [K12044]
  TNNT2 (101017899): troponin T, cardiac muscle isoform X8 [K12045]
  116268657: tropomyosin alpha-1 chain-like isoform X1 [K10373]
  TPM1 (101011091): tropomyosin alpha-1 chain isoform X11 [K10373]
  TPM2 (101019479): tropomyosin beta chain isoform X1 [K10374]
  TPM3 (101022375): tropomyosin alpha-3 chain isoform X17 [K09290]
  110743595: tropomyosin alpha-4 chain-like [K10375]
  TPM4 (101013573): tropomyosin alpha-4 chain isoform X4 [K10375]
  ACTC1 (101020447): actin, alpha cardiac muscle 1 [K12314]
  101005856: myosin-6 [K17751]
  101010605: myosin-7 [K17751]
  MYL2 (100997019): myosin regulatory light chain 2, ventricular/cardiac muscle isoform [K10351]
  MYL3 (100997992): myosin light chain 3 [K12749]
  MYL4 (101011515): myosin light chain 4 [K12750]
  PLN (101007188): cardiac phospholamban [K05852]
  ATP2A2 (101021063): LOW QUALITY PROTEIN: sarcoplasmic/endoplasmic reticulum calcium ATPase 2 [K05853; EC 7.2.2.10]
  ATP2A3 (101009959): sarcoplasmic/endoplasmic reticulum calcium ATPase 3 isoform X1 [K05853; EC 7.2.2.10]
  ATP2A1 (100999076): LOW QUALITY PROTEIN: sarcoplasmic/endoplasmic reticulum calcium ATPase 1 [K05853; EC 7.2.2.10]
  AGT (101013870): angiotensinogen isoform X2 [K09821]
  AGTR1 (101003219): type-1 angiotensin II receptor [K04166]
  AGTR2 (101002065): type-2 angiotensin II receptor [K04167]
  ADRA1A (101022117): alpha-1A adrenergic receptor isoform X1 [K04135]
  ADRA1B (101026435): alpha-1B adrenergic receptor [K04136]
  ADRA1D (101011221): alpha-1D adrenergic receptor [K04137]
  GNAQ (101024177): guanine nucleotide-binding protein G(q) subunit alpha isoform X2 [K04634]
  PLCB3 (101012903): 1-phosphatidylinositol 4,5-bisphosphate phosphodiesterase beta-3 [K05858; EC 3.1.4.11]
  PLCB1 (100998763): 1-phosphatidylinositol 4,5-bisphosphate phosphodiesterase beta-1 isoform X1 [K05858; EC 3.1.4.11]
  PLCB4 (100999120): 1-phosphatidylinositol 4,5-bisphosphate phosphodiesterase beta-4 isoform X5 [K05858; EC 3.1.4.11]
  PLCB2 (101010000): 1-phosphatidylinositol 4,5-bisphosphate phosphodiesterase beta-2 isoform X4 [K05858; EC 3.1.4.11]
  PRKCA (101016532): protein kinase C alpha type isoform X4 [K02677; EC 2.7.11.13]
  PPP1R1A (101006572): protein phosphatase 1 regulatory subunit 1A isoform X2 [K08050]
  MAPK1 (101012041): mitogen-activated protein kinase 1 [K04371; EC 2.7.11.24]
  MAPK3 (101006756): mitogen-activated protein kinase 3 isoform X1 [K04371; EC 2.7.11.24]
  RPS6KA5 (101012148): ribosomal protein S6 kinase alpha-5 isoform X1 [K04445; EC 2.7.11.1]
  ATF2 (101011350): cyclic AMP-dependent transcription factor ATF-2 isoform X1 [K04450]
  ATF4 (101013627): cyclic AMP-dependent transcription factor ATF-4 [K04374]
  CREB3L4 (101017891): cyclic AMP-responsive element-binding protein 3-like protein 4 isoform X1 [K09048]
  CREB3L2 (101004296): cyclic AMP-responsive element-binding protein 3-like protein 2 isoform X1 [K09048]
  CREB3 (101020406): cyclic AMP-responsive element-binding protein 3 [K09048]
  CREB3L3 (101004434): cyclic AMP-responsive element-binding protein 3-like protein 3 isoform X1 [K09048]
  CREB3L1 (101008452): cyclic AMP-responsive element-binding protein 3-like protein 1 [K09048]
  CREB5 (101007514): cyclic AMP-responsive element-binding protein 5 isoform X4 [K09047]
  CREM (101010751): cAMP-responsive element modulator isoform X11 [K09052]
  BCL2 (101026183): apoptosis regulator Bcl-2 isoform X3 [K02161]
  101025773: Rap guanine nucleotide exchange factor 3 [K08014]
  RAPGEF3 (116268864): rap guanine nucleotide exchange factor 3 isoform X1 [K08014]
  116273061: Rap guanine nucleotide exchange factor 3 [K08014]
  RAPGEF4 (100997024): rap guanine nucleotide exchange factor 4 isoform X1 [K04351]
  MAPK12 (101001103): mitogen-activated protein kinase 12 isoform X2 [K04441; EC 2.7.11.24]
  MAPK11 (101002393): mitogen-activated protein kinase 11 [K04441; EC 2.7.11.24]
  MAPK14 (101024189): mitogen-activated protein kinase 14 isoform X1 [K04441; EC 2.7.11.24]
  MAPK13 (101024771): mitogen-activated protein kinase 13 [K04441; EC 2.7.11.24]
  GNAI3 (101011013): guanine nucleotide-binding protein G(i) subunit alpha [K04630]
  GNAI2 (101011251): guanine nucleotide-binding protein G(i) subunit alpha-2 isoform X1 [K04630]
  GNAI1 (101020528): guanine nucleotide-binding protein G(i) subunit alpha-1 isoform X1 [K04630]
  PIK3CG (101018542): phosphatidylinositol 4,5-bisphosphate 3-kinase catalytic subunit gamma isoform isoform X1 [K21289; EC 2.7.1.153]
  PIK3R6 (101000692): phosphoinositide 3-kinase regulatory subunit 6 isoform X1 [K21290]
  PIK3R5 (101001384): phosphoinositide 3-kinase regulatory subunit 5 isoform X1 [K21290]
  AKT3 (100997634): RAC-gamma serine/threonine-protein kinase isoform X1 [K04456; EC 2.7.11.1]
  AKT1 (101000402): RAC-alpha serine/threonine-protein kinase isoform X1 [K04456; EC 2.7.11.1]
  AKT2 (100381179): RAC-beta serine/threonine-protein kinase [K04456; EC 2.7.11.1]

Compounds on the reference map, across all species
Calcium cation; H+; Diacylglycerol; Potassium cation; L-Noradrenaline; 3',5'-Cyclic AMP; L-Adrenaline; D-myo-Inositol 1,4,5-trisphosphate; Sodium cation; Isoproterenol

This pathway is Adrenergic signaling in cardiomyocytes - Papio anubis (olive baboon).
KEGG pathway panu04261
Class: Organismal Systems > Circulatory system

Cardiac myocytes express at least six subtypes of adrenergic receptor (AR) which include three subtypes of beta-AR (beta-1, beta-2, beta-3) and three subtypes of the alpha-1-AR (alpha-1A, alpha-1B, and alpha-1C). In the human heart the beta-1-AR is the pre- dominate receptor. Acute sympathetic stimulation of cardiac beta-1-ARs induces positive inotropic and chronotropic effects, the most effective mechanism to acutely increase output of the heart, by coupling to Gs, formation of cAMP by adenylyl cyclase (AC), and PKA- dependent phosphorylation of various target proteins (e.g., ryanodine receptor [RyR]; phospholamban [PLB], troponin I [TnI], and the L-type Ca2+ channel [LTCC]). Chronic beta-1-AR stimulation is detrimental and induces cardiomyocyte hypertrophy and apoptosis. beta-2-AR coupled to Gs exerts a proapoptotic action as well as beta-1-AR, while beta-2-AR coupled to Gi exerts an antiapoptotic action.

Related pathways
  Calcium signaling pathway; PI3K-Akt signaling pathway; Cardiac muscle contraction
